UDP-alpha-D-glucuronate biosynthesis in Egibacter rhizosphaerae

Class: Nucleotide-sugar biosynthesis. Proteins placed by automatic annotation (unreviewed entries).

Sub-pathway: UDP-alpha-D-glucuronate from UDP-alpha-D-glucose
Step 1 of 1: UDP-glucose 6-dehydrogenase (EC 1.1.1.22). Genes: ER308_14170 (A0A411YLF2)
  UDP-alpha-D-glucose + 2 NAD(+) + H2O = UDP-alpha-D-glucuronate + 2 NADH + 3 H(+) [RHEA:23596]
